# Acinetobacter thermotolerans ANC 7454

Carbohydrate-active enzymes of this genome, by CAZy family (locus or protein name [GenBank protein]).
Taxonomy ID: 3151487
Lineage: cellular organisms; Bacteria; Pseudomonadati; Pseudomonadota; Gammaproteobacteria; Moraxellales; Moraxellaceae; Acinetobacter
Glycoside Hydrolases (GH) in 15 proteins; GlycosylTransferases (GT) in 23 proteins; Carbohydrate Esterases (CE) in 3 proteins; Carbohydrate-Binding Modules (CBM) in 4 proteins

GH3 (1): ABEF79_02325 (NagZ) [XBD67985.1]
GH23 (4): ABEF79_13295 [XBD69152.1]; ABEF79_04370 [XBD68355.1]; ABEF79_08155 [XBD69102.1]; ABEF79_04410 [XBD68362.1]
GH23+CBM50+CBM50+CBM50+CBM50+CBM50+CBM50+CBM50+CBM50 (1): ABEF79_10980 [XBD66657.1]
GH24 (2): ABEF79_08525 [XBD66222.1]; ABEF79_06120 [XBD68686.1]
GH25 (1): ABEF79_14760 [XBD67310.1]
GH103 (2): ABEF79_16050 [XBD67542.1]; ABEF79_05065 (MltB) [XBD68484.1]
GH153 (1): ABEF79_11390 (PgaB) [XBD66727.1]
GHnc (2): ABEF79_04905 (MltG) [XBD68453.1]; ABEF79_05060 [XBD68483.1]
GT2 (5): ABEF79_12990 [XBD67005.1]; ABEF79_02710 [XBD68058.1]; ABEF79_02675 [XBD68051.1]; ABEF79_15590 [XBD67460.1]; ABEF79_11400 (PgaC) [XBD66729.1]
GT4 (6): ABEF79_02045 [XBD67932.1]; ABEF79_15755 [XBD67489.1]; ABEF79_02685 [XBD68053.1]; ABEF79_15750 [XBD67488.1]; ABEF79_02715 [XBD68059.1]; ABEF79_15745 [XBD67487.1]
GT19 (1): ABEF79_08070 (LpxB) [XBD66146.1]
GT20 (1): ABEF79_07395 [XBD68921.1]
GT28 (1): ABEF79_00615 (MurG) [XBD67675.1]
GT30 (1): ABEF79_00735 [XBD67695.1]
GT51 (3): ABEF79_11575 (MtgA) [XBD66761.1]; ABEF79_05275 (MrcB) [XBD68524.1]; ABEF79_14190 (PonA) [XBD67210.1]
GT107+GT107 (1): ABEF79_15550 [XBD67452.1]
GT119 (2): ABEF79_08335 (RodA) [XBD66189.1]; ABEF79_14530 (FtsW) [XBD67265.1]
GT121 (1): ABEF79_14105 [XBD67197.1]
GTnc (1): ABEF79_15560 [XBD67454.1]
CE4 (1): ABEF79_00535 (PuuE) [XBD67660.1]
CE4+GHnc (1): ABEF79_11405 (PgaB) [XBD66730.1]
CE11 (1): ABEF79_00645 (LpxC) [XBD67681.1]
CBM50 (3): ABEF79_10405 [XBD66561.1]; ABEF79_12325 (LysM) [XBD66896.1]; ABEF79_14840 [XBD67320.1]